Cysteine Metabolism in Lactobacillus curieae CCTCC M 2011381
Subsystem of EMBL GEMs Lactobacillus curieae CCTCC M 2011381, a genome-scale metabolic model of Lactobacillus curieae CCTCC M 2011381. It holds 6 reactions and 6 genes.
The model file names no subsystems; reactions are grouped by the subsystem or pathway that their identifiers have in BiGG, VMH, KEGG or MetaCyc, so a group may be only a fragment of its pathway.

reaction | equation | compartment | EC | gene rule | PMID
AHSERL4: Cysteine synthase  Thiosulfate | O-Acetyl-L-serine + Reduced thioredoxin + Thiosulfate <=> Acetate + L-Cysteine + H+ + Sulfite + Oxidized thioredoxin | cytosol | 2.5.1.47, 2.5.1.49, 4.2.99.8 | - | -
CYSDS: Cysteine Desulfhydrase | L-Cysteine + H2O => Hydrogen sulfide + Ammonium + Pyruvate | cytosol | 4.4.1.8 | WP_035166673.1 | -
SULR: Sulfite reductase  NADPH2 | 5 H+ + 3 NADPH + Sulfite => 3 H2O + Hydrogen sulfide + 3 NADP+ | cytosol | 1.8.1.2 | WP_035168296.1 | -
AMPTASECG: Alanyl aminopeptidase (cys-gly) | Cys-Gly + H2O => L-Cysteine + Glycine | cytosol | 3.4.13.18 | WP_035166925.1 or WP_035168083.1 | -
SADT2: Sulfate adenyltransferase | ATP + GTP + H2O + Sulfate => Adenosine 5'-phosphosulfate + GDP + Phosphate + Diphosphate | cytosol | 2.7.7.4 | WP_035168468.1 | -
SLCYSS: O-acetyl-L-serine sulfhydrylase | O-Acetyl-L-serine + Thiosulfate => Acetate + S-Sulfo-L-cysteine | cytosol | 2.5.1.47 | WP_052127622.1 | -